NAD(+) biosynthesis in Acetomicrobium hydrogeniformans ATCC BAA-1850

Class: Cofactor biosynthesis. Proteins placed by automatic annotation (unreviewed entries).

Sub-pathway: deamido-NAD(+) from nicotinate D-ribonucleotide
Step 1 of 1: nicotinate-nucleotide adenylyltransferase (EC 2.7.7.18). Genes: nadD (HMPREF1705_03579, A0A0T5XD81)
  nicotinate beta-D-ribonucleotide + ATP + H(+) = deamido-NAD(+) + diphosphate [RHEA:22860]

Sub-pathway: NAD(+) from deamido-NAD(+) (ammonia route)
Step 1 of 1: NAD(+) synthase (EC 6.3.1.5). Genes: nadE (HMPREF1705_03297, A0A0T5XCF6)
  deamido-NAD(+) + NH4(+) + ATP = AMP + diphosphate + NAD(+) + H(+) [RHEA:21188]

Not placed at a step:
Other members. Genes: HMPREF1705_04133 (A0A0T5X984)
